AGORA2 Enterobacter asburiae LF7a: Methionine and cysteine metabolism
Organism: Enterobacter asburiae LF7a
31 reactions and 36 genes.

1. 2-Hydroxy-3-keto-5-methylthiopentenyl-1-phosphate isomerase (HKMPPI), EC 5.3.2.5
   2-Hydroxy-3-keto-5-methylthiopentenyl-1-phosphate => 2,3-diketo-5-methylthio-1-phosphopentane  (cytosol)
   Genes: g.27062.CDS.1174

2. Acireductone Synthase (Homo Sapiens) (DKMPPD3)
   2,3-diketo-5-methylthio-1-phosphopentane + H2O => 1,2-Dihydroxy-5-(Methylthio)Pent-1-En-3-One + H+ + phosphate  (cytosol)
   Genes: g.27062.CDS.1174

3. Acireductone Dixoygenase 1 (Homo Sapiens) (DKMPPD2)
   1,2-Dihydroxy-5-(Methylthio)Pent-1-En-3-One + O2 => 2-keto-4-methylthiobutyrate + Formate + H+  (cytosol)
   Genes: g.27062.CDS.1126

4. homoserine O-succinyltransferase (HSST), EC 2.3.1.46
   L-homoserine + Succinyl-CoA => CoA + O-Succinyl-L-homoserine  (cytosol)
   Genes: 640513.3.399.peg

5. O-succinylhomoserine lyase reversible (SHSL1r), EC 4.2.99.9
   L-cysteine + O-Succinyl-L-homoserine <=> L-cystathionine + H+ + Succinate  (cytosol)
   Genes: 640513.3.peg.4470

6. Cystathionine G-Lyase (CYSTGL), EC 4.4.1.1
   L-cystathionine + H2O => 2-Oxobutanoate + L-cysteine + Ammonium  (cytosol)
   Genes: g.27062.CDS.1484

7. Cysteine Desulfhydrase (CYSDS), EC 4.4.1.1
   L-cysteine + H2O => Hydrogen sulfide + Ammonium + Pyruvate  (cytosol)
   Genes: g.27062.CDS.1484 or g.27062.CDS.3949

8. cysteine synthase (CYSS), EC 2.5.1.47
   O-Acetyl-L-serine + Hydrogen sulfide => Acetate + L-cysteine + H+  (cytosol)
   Genes: 640513.3.1110_7.peg or 640513.3.1960_8.peg or 640513.3.3295_5.peg or 640513.3.3301_7.peg

9. cysteine synthase (Thiosulfate) (CYSS3r), EC 2.5.1.47
   O-Acetyl-L-serine + Reduced thioredoxin + thiosulfate(2-) <=> Acetate + L-cysteine + H+ + Sulfite + Oxidized thioredoxin  (cytosol)
   Genes: 640513.3.peg.1110 or 640513.3.peg.3295 or 640513.3.peg.3301

10. Cysteine racemase (CYSR)
   L-cysteine <=> D-Cysteine  (cytosol)

11. D-cysteine desulfhydrase (DCYSDS)
   D-Cysteine + H2O <=> Hydrogen sulfide + Ammonium + Pyruvate  (cytosol)

12. O-succinylhomoserine lyase (H2S), irreversible (SHSL2), EC 4.2.99.9
   Hydrogen sulfide + O-Succinyl-L-homoserine => H+ + L-homocysteine + Succinate  (cytosol)
   Genes: 640513.3.peg.4470

13. Cystathionine Beta-Synthase (CYSTS), EC 4.2.1.22
   L-homocysteine + L-serine => L-cystathionine + H2O  (cytosol)
   Genes: 640513.3.1110_7.peg or 640513.3.1960_8.peg or 640513.3.3295_5.peg or 640513.3.3301_7.peg

14. cystathionine b-lyase (CYSTL), EC 4.4.1.8
   L-cystathionine + H2O => L-homocysteine + Ammonium + Pyruvate  (cytosol)
   Genes: 640513.3.3826_18.peg

15. homocysteine S-methyltransferase (HCYSMT), EC 2.1.1.10
   S-Adenosyl-L-methionine + L-homocysteine => S-Adenosyl-L-homocysteine + H+ + L-methionine  (cytosol)
   Genes: 640513.3.1015.peg

16. Methyltransferase (5MTHCYST), EC 2.1.1.-
   5 Methyltetrahydropteroyltri L glutamate + S-Adenosyl-L-homocysteine + H+ <=> S-Adenosyl-L-methionine + Tetrahydropteroyltri L glutamate  (cytosol)
   Genes: g.27062.CDS.1638 or g.27062.CDS.4465

17. S-adenosylhomocysteine nucleosidase reversible (AHCYSNS_r), EC 3.2.2.9
   S-Adenosyl-L-homocysteine + H2O <=> Adenine + S-Ribosyl-L-homocysteine  (cytosol)
   Genes: g.27062.CDS.747 and g.27062.CDS.747

18. S-ribosylhomocysteine cleavage enzyme (RHCCE), EC 4.4.1.21
   S-Ribosyl-L-homocysteine => 4,5-dihydroxy-2,3-pentanedione + L-homocysteine  (cytosol)
   Genes: g.27062.CDS.3391

19. Homocysteine Methyltransferase (HCYSMT2), EC 2.1.1.10
   L-homocysteine + S-Methyl-L-methionine => H+ + 2 L-methionine  (cytosol)
   Genes: g.27062.CDS.1139

20. Methionine Adenosyltransferase (METAT), EC 2.5.1.6
   ATP + H2O + L-methionine => S-Adenosyl-L-methionine + phosphate + Diphosphate  (cytosol)
   Genes: g.27062.CDS.3946

21. methionine g lyase (METGL), EC 4.4.1.11
   H2O + L-methionine => 2-Oxobutanoate + Methanethiol + Ammonium  (cytosol)
   Genes: g.27062.CDS.2562

22. L-methionine-S-oxide reductase, reversible (METSOXR1r), EC 1.8.4.13, 1.8.4.14
   L-Methionine Sulfoxide + Reduced thioredoxin <=> H2O + L-methionine + Oxidized thioredoxin  (cytosol)
   Genes: g.27062.CDS.335

23. Methionine Synthase (METS), EC 2.1.1.13
   5-Methyltetrahydrofolate + L-homocysteine => H+ + L-methionine + 5,6,7,8-Tetrahydrofolate  (cytosol)
   Genes: 640513.3.404.peg

24. 5 methyltetrahydropteroyltriglutamate homocysteine S methyltransferase (MTHPTGHM), EC 2.1.1.14
   5 Methyltetrahydropteroyltri L glutamate + L-homocysteine => L-methionine + Tetrahydropteroyltri L glutamate  (cytosol)
   Genes: 640513.3.1243_18.peg or 640513.3.2286_20.peg or 640513.3.4390_18.peg

25. O-Acetyl-L-homoserine succinate-lyase (adding cysteine) (METB1), EC 2.5.1.48
   O-Acetyl-L-homoserine + L-cysteine => Acetate + L-cystathionine + H+  (cytosol)
   Genes: 640513.3.4470.peg

26. O-succinylhomoserine lyase (elimination) (SHSL4)
   H2O + O-Succinyl-L-homoserine => 2-Oxobutanoate + H+ + Ammonium + Succinate  (cytosol)
   Genes: g.27062.CDS.4116

27. 3-Mercaptolactate:NAD+ Oxidoreductase (MCLOR), EC 1.1.1.27
   3-Mercaptolactate + NAD+ <=> H+ + 3-mercaptopyruvate + NADH  (cytosol)
   Genes: g.27062.CDS.2156 or g.27062.CDS.127

28. 3-Mercaptopyruvate Sulfurtransferase (MCPST), EC 2.8.1.2
   hydrogen cyanide + 3-mercaptopyruvate => H+ + Pyruvate + thiocyanate  (cytosol)
   Genes: g.27062.CDS.1009

29. RE3009C
   Phosphoadenosine phosphosulfate + Reduced thioredoxin => 2 H+ + adenosine 3,5-bismonophosphate(4-) + Sulfite + Oxidized thioredoxin  (cytosol)
   Genes: unknown gene and g.27062.CDS.3684

30. Serine acetyltransferase (EC 2.3.1.30) (SERATi)
   Acetyl-CoA + L-serine => O-Acetyl-L-serine + CoA  (cytosol)
   Genes: 640513.3.293_1.peg

31. L-Serine Ammonia-Lyase Ec:4.3.1.17 (r0060)
   L-serine => Ammonium + Pyruvate  (cytosol)
   Genes: g.27062.CDS.3455 or g.27062.CDS.2978